Organism: Brachypodium distachyon
Source: MapMan bin assignment (PLAZA 5.0)

Genes assigned to this bin (2):
- LOC100827120 (ABC transporter B family member 19)
- LOC100845448 (ABC transporter B family member 19)

MapMan bin: Phytohormone action > auxin > transport > auxin efflux transporter (ABCB19)
Identifier: 11.2.4.3
Parent bin: Phytohormone action > auxin > transport
